LNT-DEGRADATION in Minicystis rosea
Subsystem of Minicystis-rosea (paromita98/RECONSTRUCTION-OF-GENOME-SCALE-METABOLIC-MODEL), a genome-scale metabolic model of Minicystis rosea. It holds 9 reactions and 8 genes.

reaction | equation | compartment | EC | gene rule | PMID
ATP phosphohydrolase (disaccharide-importing) | H2O [cytosol] + ATP [cytosol] + LACT [extracellular space] -> H+ [cytosol] + ADP [cytosol] + Phosphate [cytosol] + LACT [cytosol] | several | 3.6.3.18 | NZ_CP016211_1_10067800_10068834 or NZ_CP016211_1_12141069_12139999 or NZ_CP016211_1_12942304_12941405 or NZ_CP016211_1_5196099_5194987 or NZ_CP016211_1_9787850_9788860 | -
Lactose galactohydrolase | H2O + LACT -> D-Glucose + Galactose | cytosol | 3.2.1.23 | NZ_CP016211_1_3885881_3887230 | -
Lactose galactohydrolase | H2O + LACT -> Galactose + ALPHA-D-GLUCOSE | cytosol | 3.2.1.23 | NZ_CP016211_1_3885881_3887230 | -
ATP phosphohydrolase (disaccharide-importing) | H2O [cytosol] + ATP [cytosol] + Amylotriose [extracellular space] -> H+ [cytosol] + ADP [cytosol] + Phosphate [cytosol] + Amylotriose [cytosol] | several | 3.6.3.18, 7.5.2.2 | NZ_CP016211_1_10067800_10068834 or NZ_CP016211_1_12141069_12139999 or NZ_CP016211_1_12942304_12941405 or NZ_CP016211_1_5196099_5195023 or NZ_CP016211_1_9787850_9788860 | -
ATP phosphohydrolase (disaccharide-importing) | H2O [cytosol] + ATP [cytosol] + Maltoheptaose [extracellular space] -> H+ [cytosol] + ADP [cytosol] + Phosphate [cytosol] + Maltoheptaose [cytosol] | several | 3.6.3.18 | NZ_CP016211_1_10067800_10068834 or NZ_CP016211_1_12141069_12139999 or NZ_CP016211_1_12942304_12941405 or NZ_CP016211_1_5196099_5194987 or NZ_CP016211_1_9787850_9788860 | -
ATP phosphohydrolase (disaccharide-importing) | H2O [cytosol] + ATP [cytosol] + TRHL [extracellular space] -> H+ [cytosol] + TRHL [cytosol] + ADP [cytosol] + Phosphate [cytosol] | several | 3.6.3.18 | NZ_CP016211_1_10067800_10068834 or NZ_CP016211_1_12141069_12139999 or NZ_CP016211_1_12942304_12941405 or NZ_CP016211_1_12945113_12944073 or NZ_CP016211_1_5196099_5194987 or NZ_CP016211_1_9787850_9788860 | -
ATP phosphohydrolase (disaccharide-importing) | H2O [cytosol] + ATP [cytosol] + Stachyose [extracellular space] -> H+ [cytosol] + ADP [cytosol] + Phosphate [cytosol] + Stachyose [cytosol] | several | 3.6.3.18 | NZ_CP016211_1_10067800_10068834 or NZ_CP016211_1_12141069_12139999 or NZ_CP016211_1_12942304_12941405 or NZ_CP016211_1_5196099_5194987 or NZ_CP016211_1_9787850_9788860 | -
ATP phosphohydrolase (lbeta-lactose importing) | H2O [cytosol] + ATP [cytosol] + beta-Lactose [extracellular space] -> H+ [cytosol] + ADP [cytosol] + Phosphate [cytosol] + beta-Lactose [cytosol] | several | 3.6.3.18, 7.5.2.2 | NZ_CP016211_1_10067800_10068834 or NZ_CP016211_1_12141069_12139999 or NZ_CP016211_1_12942304_12941405 or NZ_CP016211_1_5196099_5195023 or NZ_CP016211_1_9787850_9788860 | -
Lacto-N-biose ABC transporter | H2O [cytosol] + ATP [cytosol] + Lacto-N-biose [extracellular space] -> H+ [cytosol] + ADP [cytosol] + Phosphate [cytosol] + Lacto-N-biose [cytosol] | several | 3.6.3.18, 7.5.2.2 | NZ_CP016211_1_10067800_10068834 or NZ_CP016211_1_12141069_12139999 or NZ_CP016211_1_12942304_12941405 or NZ_CP016211_1_5196099_5195023 or NZ_CP016211_1_9787850_9788860 | -